# Thiamine metabolism - Billgrantia tianxiuensis
KEGG pathway htx00730
Organism: Billgrantia tianxiuensis (Prokaryotes > Bacteria > other Gammaproteobacteria > Billgrantia)
Derived from the reference map by orthology, which does not show that the pathway is active here.
Only part of this genome's gene assignments is listed here.
Class: Metabolism > Metabolism of cofactors and vitamins

## Thiamine biosynthesis, prokaryotes, AIR (+ DXP/glycine) => TMP/TPP (module M00895, partly present)
(1) Sulfur-carrier protein => Adenylyl-[sulfur-carrier protein]. Reaction R07459.
(2) Adenylyl-[sulfur-carrier protein] => Thiocarboxy-[sulfur-carrier protein]. [Enzyme]-S-sulfanylcysteine + Adenylyl-[sulfur-carrier protein] + Reduced acceptor <=> AMP + Thiocarboxy-[sulfur-carrier protein] + [Enzyme]-cysteine + Acceptor (R07461, EC 2.8.1.4). Catalysed by tRNA uracil 4-sulfurtransferase: thiI (EKK97_13110).
(3) New starting compound: Glycine => Iminoglycine. Glycine + Oxygen <=> Iminoglycine + Hydrogen peroxide (R07463, EC 1.4.3.19). Catalysed by glycine oxidase: thiO (EKK97_07090).
(4) 1-Deoxy-D-xylulose 5-phosphate + Iminoglycine + Thiocarboxy-[sulfur-carrier protein] => 2-[(2R,5Z)-2-Carboxy-4-methylthiazol-5(2H)-ylidene]ethyl phosphate. 1-Deoxy-D-xylulose 5-phosphate + Iminoglycine + Thiocarboxy-[sulfur-carrier protein] <=> 2-[(2R,5Z)-2-Carboxy-4-methylthiazol-5(2H)-ylidene]ethyl phosphate + Sulfur-carrier protein + 2 H2O (R10247, EC 2.8.1.10). Catalysed by thiazole synthase: EKK97_22510.
(5) 2-[(2R,5Z)-2-Carboxy-4-methylthiazol-5(2H)-ylidene]ethyl phosphate => 2-(2-Carboxy-4-methylthiazol-5-yl)ethyl phosphate. Reaction R09977.
(6) New starting compound: Aminoimidazole ribotide => 4-Amino-2-methyl-5-(phosphooxymethyl)pyrimidine. Aminoimidazole ribotide + S-Adenosyl-L-methionine <=> 4-Amino-2-methyl-5-(phosphooxymethyl)pyrimidine + 5'-Deoxyadenosine + L-Methionine + Formate + CO (R03472, EC 4.1.99.17). Catalysed by phosphomethylpyrimidine synthase: thiC (EKK97_07130).
(7) 4-Amino-2-methyl-5-(phosphooxymethyl)pyrimidine => 4-Amino-5-hydroxymethyl-2-methylpyrimidine diphosphate. ATP + 4-Amino-2-methyl-5-(phosphooxymethyl)pyrimidine <=> ADP + 4-Amino-5-hydroxymethyl-2-methylpyrimidine diphosphate (R04509, EC 2.7.4.7). Catalysed by hydroxymethylpyrimidine/phosphomethylpyrimidine kinase: thiD (EKK97_22425), EKK97_23330.
(8) 4-Amino-5-hydroxymethyl-2-methylpyrimidine diphosphate + 2-(2-Carboxy-4-methylthiazol-5-yl)ethyl phosphate => Thiamin monophosphate. 4-Amino-5-hydroxymethyl-2-methylpyrimidine diphosphate + 2-(2-Carboxy-4-methylthiazol-5-yl)ethyl phosphate <=> Thiamin monophosphate + Diphosphate + CO2 (R10712, EC 2.5.1.3). Catalysed by thiamine-phosphate pyrophosphorylase: thiE (EKK97_01890).
(9) Thiamin monophosphate => Thiamin diphosphate. ATP + Thiamin monophosphate <=> ADP + Thiamin diphosphate (R00617, EC 2.7.4.16). Catalysed by thiamine-monophosphate kinase: thiL (EKK97_17190).

## Thiamine salvage pathway, HMP/HET => TMP (module M00899, partly present)
(1) 5-(2-Hydroxyethyl)-4-methylthiazole => 4-Methyl-5-(2-phosphooxyethyl)thiazole. Reaction R04448.
(2) New starting compound: 4-Amino-5-hydroxymethyl-2-methylpyrimidine => 4-Amino-2-methyl-5-(phosphooxymethyl)pyrimidine. ATP + 4-Amino-5-hydroxymethyl-2-methylpyrimidine <=> ADP + 4-Amino-2-methyl-5-(phosphooxymethyl)pyrimidine (R03471, EC 2.7.1.49). Catalysed by hydroxymethylpyrimidine/phosphomethylpyrimidine kinase: thiD, EKK97_23330.
(3) 4-Amino-2-methyl-5-(phosphooxymethyl)pyrimidine => 4-Amino-5-hydroxymethyl-2-methylpyrimidine diphosphate. Reaction R04509 (thiD, EKK97_23330), as in step 7 of module M00895.
(4) 4-Amino-5-hydroxymethyl-2-methylpyrimidine diphosphate + 4-Methyl-5-(2-phosphooxyethyl)thiazole => Thiamin monophosphate. 4-Amino-5-hydroxymethyl-2-methylpyrimidine diphosphate + 4-Methyl-5-(2-phosphooxyethyl)thiazole <=> Diphosphate + Thiamin monophosphate (R03223, EC 2.5.1.3). Catalysed by thiamine-phosphate pyrophosphorylase: thiE.

## Further reactions
Thiamin monophosphate => Thiamine. Thiamin monophosphate + H2O <=> Thiamine + Orthophosphate (R02135, EC 3.1.3.100). Catalysed by ribosome biogenesis GTPase / thiamine phosphate phosphatase: rsgA (EKK97_16505).
Thiamin diphosphate => Thiamin monophosphate. Thiamin diphosphate + H2O <=> Thiamin monophosphate + Orthophosphate (R00615, EC 3.6.1.-). Catalysed by ribosome biogenesis GTPase / thiamine phosphate phosphatase: rsgA.
Thiamin diphosphate => Thiamin triphosphate. Thiamin diphosphate + ADP <=> Thiamin triphosphate + AMP (R11319, EC 2.7.4.3). Catalysed by adenylate kinase: EKK97_05215.
D-Glyceraldehyde 3-phosphate + Pyruvate => 1-Deoxy-D-xylulose 5-phosphate. Pyruvate + D-Glyceraldehyde 3-phosphate <=> 1-Deoxy-D-xylulose 5-phosphate + CO2 (R05636, EC 2.2.1.7). Catalysed by 1-deoxy-D-xylulose-5-phosphate synthase: EKK97_00625.
[Enzyme]-cysteine + L-Cysteine => [Enzyme]-S-sulfanylcysteine. [Enzyme]-cysteine + L-Cysteine <=> [Enzyme]-S-sulfanylcysteine + L-Alanine (R07460, EC 2.8.1.7). Catalysed by cysteine desulfurase: EKK97_19830.
